Alpha-ribazole biosynthesis in Paraburkholderia largidicola

Class: Nucleoside biosynthesis. Proteins placed by automatic annotation (unreviewed entries).

Sub-pathway: alpha-ribazole from 5,6-dimethylbenzimidazole
Step 1 of 2: nicotinate-nucleotide--dimethylbenzimidazole phosphoribosyltransferase (EC 2.4.2.21). Genes: cobT (PPGU16_24040, A0A7I8BKU4)
  5,6-dimethylbenzimidazole + nicotinate beta-D-ribonucleotide = alpha-ribazole 5'-phosphate + nicotinate + H(+) [RHEA:11196]
